One subsystem of KBase model GCF_000300075.1, a genome-scale metabolic model of Candidatus Portiera aleyrodidarum BT-B-HRs: 3 reactions and 1 gene.
The model file names no subsystems; reactions are grouped by the subsystem or pathway that their identifiers have in BiGG, VMH, KEGG or MetaCyc, so a group may be only a fragment of its pathway.

1. D-galactose transport in via proton symport
   H+ [extracellular space] + Galactose [extracellular space] <=> H+ [cytosol] + Galactose [cytosol]
   Genes: C530_RS01035

2. D-glucose transport via PEP:Pyr PTS
   D-Glucose [extracellular space] + Phosphoenolpyruvate [cytosol] => Pyruvate [cytosol] + D-glucose-6-phosphate [cytosol]

3. manganese transport in via proton symport, EC 2.A.55.-.-
   Mn2+ [extracellular space] + H+ [extracellular space] => Mn2+ [cytosol] + H+ [cytosol]

Subsystem: Transport, Inner Membrane